One subsystem of EMBL GEMs Streptomonospora alba YIM 90003, a genome-scale metabolic model of Streptomonospora alba YIM 90003: 3 reactions and 2 genes.
The model file names no subsystems; reactions are grouped by the subsystem or pathway that their identifiers have in BiGG, VMH, KEGG or MetaCyc, so a group may be only a fragment of its pathway.

1. DCTP deaminase, EC 3.5.4.13
   CTP + H+ + H2O => Ammonium + UTP  (cytosol)
   Genes: WP_052809448.1

2. ITP:cytidine 5'-phosphotransferase, EC 2.7.1.48
   Cytidine + ITP => CMP + H+ + IDP  (cytosol)
   Genes: WP_084723243.1

3. Uridine kinase (ITP:Uridine), EC 2.7.1.48
   ITP + Uridine => H+ + IDP + UMP  (cytosol)
   Genes: WP_084723243.1

Subsystem: Pyrimidine metabolism